EMBL GEMs Tersicoccus phoenicis DSM 30849: Arginine and proline metabolism
Organism: Tersicoccus phoenicis DSM 30849
27 reactions and 27 genes.
The model file names no subsystems; reactions are grouped by the subsystem or pathway that their identifiers have in BiGG, VMH, KEGG or MetaCyc, so a group may be only a fragment of its pathway.

reaction | equation | compartment | EC | gene rule | PMID
Acetylornithine deacetylase | N2-Acetyl-L-ornithine + H2O → Acetate + Ornithine | cytosol | 3.5.1.16 | WP_076701890.1 or WP_076705357.1 | -
Ornithine carbamoyltransferase | Carbamoyl phosphate + Ornithine ⇌ L-Citrulline + H+ + Phosphate | cytosol | 2.1.3.3 | WP_076705865.1 | -
Argininosuccinate synthase | L-Aspartate + ATP + L-Citrulline → AMP + N(omega)-(L-Arginino)succinate + H+ + Diphosphate | cytosol | 6.3.4.5 | WP_076705881.1 | -
Argininosuccinate lyase | N(omega)-(L-Arginino)succinate ⇌ L-Arginine + Fumarate | cytosol | 4.3.2.1 | WP_083956590.1 | -
L Arginine pyruvate transaminase | L-Arginine + Pyruvate ⇌ L-Alanine + 2-Oxoarginine | cytosol | 2.6.1.84 | WP_076704284.1 | -
Oxoarginine decarboxylase | H+ + 2-Oxoarginine → CO2 + 4-Guanidinobutanal | cytosol | 4.1.1.75 | WP_076705604.1 | -
4 Guanidinobutanoate | H2O + NAD+ + 4-Guanidinobutanal → 2 H+ + NADH + 4 Guanidinobutanoate | cytosol | 1.2.1.54 | - | -
4-Guanidinobutanoate amidinohydrolase | H2O + 4 Guanidinobutanoate → 4-Aminobutanoate + Urea | cytosol | 3.5.3.7 | WP_076705602.1 | -
4-aminobutyrate transaminase | 4-Aminobutanoate + 2-Oxoglutarate → L-Glutamate + Succinic semialdehyde | cytosol | 2.6.1.19 | WP_076700717.1 or WP_076701904.1 | -
N-acetylglutamate synthase | Acetyl-CoA + L-Glutamate → N-Acetyl-L-glutamate + CoA + H+ | cytosol | 2.3.1.1 | WP_076703180.1 or WP_076704301.1 or WP_076705891.1 | -
Acetylglutamate kinase | N-Acetyl-L-glutamate + ATP → N-Acetyl-L-glutamyl 5-phosphate + ADP | cytosol | 2.7.2.8 | WP_083956588.1 | -
N-acetyl-g-glutamyl-phosphate reductase | N-Acetyl-L-glutamate 5-semialdehyde + NADP+ + Phosphate ⇌ N-Acetyl-L-glutamyl 5-phosphate + H+ + NADPH | cytosol | 1.2.1.38 | WP_076705889.1 | -
Acetylornithine transaminase | N2-Acetyl-L-ornithine + 2-Oxoglutarate ⇌ N-Acetyl-L-glutamate 5-semialdehyde + L-Glutamate | cytosol | 2.6.1.11 | WP_076705893.1 | -
N-acetylornithine deacetylase | N-Acetyl-L-glutamate 5-semialdehyde + H2O → Acetate + L-Glutamate 5-semialdehyde | cytosol | - | WP_076701890.1 or WP_076705357.1 | -
L-glutamate 5-semialdehyde dehydratase (spontaneous) | L-Glutamate 5-semialdehyde → 1-Pyrroline-5-carboxylate + H+ + H2O | cytosol | - | none (spontaneous) | -
1-pyrroline-5-carboxylate dehydrogenase | 1-Pyrroline-5-carboxylate + 2 H2O + NAD+ → L-Glutamate + H+ + NADH | cytosol | 1.5.1.12 | WP_076704425.1 | -
Glutamate 5-kinase | ATP + L-Glutamate → ADP + L-Glutamate 5-phosphate | cytosol | 2.7.2.11 | WP_076703818.1 | -
Glutamate-5-semialdehyde dehydrogenase | L-Glutamate 5-phosphate + H+ + NADPH → L-Glutamate 5-semialdehyde + NADP+ + Phosphate | cytosol | 1.2.1.41 | WP_083956132.1 | -
Glutamate 5 semialdehyde dehydrogenase | L-Glutamate 5-phosphate + H+ + NADH → L-Glutamate 5-semialdehyde + NAD+ + Phosphate | cytosol | 1.2.1.41 | WP_083956132.1 | -
Pyrroline-5-carboxylate reductase | 1-Pyrroline-5-carboxylate + 2 H+ + NADPH → NADP+ + L-Proline | cytosol | 1.5.1.2 | WP_076702554.1 | -
Proline dehydrogenase | FAD + L-Proline → 1-Pyrroline-5-carboxylate + FADH2 + H+ | cytosol | 1.5.99.8 | WP_076704425.1 | -
Pyrroline-5-carboxylate reductase(nadh) | 1-Pyrroline-5-carboxylate + 2 H+ + NADH → NAD+ + L-Proline | cytosol | 1.5.99.8 | WP_076702554.1 | -
Succinate-semialdehyde dehydrogenase (NAD) | H2O + NAD+ + Succinic semialdehyde → 2 H+ + NADH + Succinate | cytosol | 1.2.1.24 | WP_076700433.1 or WP_076701825.1 or WP_076701898.1 or WP_076705709.1 | -
Succinate-semialdehyde dehydrogenase (NADP) | H2O + NADP+ + Succinic semialdehyde → 2 H+ + NADPH + Succinate | cytosol | 1.2.1.79 | WP_076700433.1 or WP_076701898.1 or WP_076705709.1 | -
Aminopeptidase (pro-gly) | H2O + L-Prolinylglycine → Glycine + L-Proline | cytosol | - | WP_076701560.1 | -
Carbamoyl-phosphate synthase (glutamine-hydrolysing) | 2 ATP + L-Glutamine + H2O + Bicarbonate → 2 ADP + Carbamoyl phosphate + L-Glutamate + 2 H+ + Phosphate | cytosol | 6.3.5.5 | WP_076703060.1 or WP_076703061.1 | -
Putrescine Transaminase | 2-Oxoglutarate + Putrescine → 4-Aminobutanal + L-Glutamate | cytosol | 2.6.1.82 | WP_076701904.1 | -

Genes: WP_076700717.1, WP_076701904.1, WP_083956588.1, WP_076703180.1, WP_076704301.1, WP_076705891.1, WP_076701890.1, WP_076705357.1, WP_076705893.1, WP_076705889.1, WP_076701560.1, WP_083956590.1, WP_076705881.1, WP_076704284.1, WP_076703060.1, WP_076703061.1, WP_083956132.1, WP_076703818.1, WP_076705602.1, WP_076705604.1, WP_076705865.1, WP_076704425.1, WP_076702554.1, WP_076700433.1, WP_076701825.1, WP_076701898.1, WP_076705709.1